One subsystem of Roseitalea-porphyridii (paromita98/RECONSTRUCTION-OF-GENOME-SCALE-METABOLIC-MODEL), a genome-scale metabolic model of Roseitalea porphyridii: 30 reactions and 2 genes.

1. NAD+ phosphohydrolase, EC 3.6.1.9, 3.6.1.19
   H2O + NAD → 2 H+ + AMP + Nicotinamide ribonucleotide  (cytosol)
   Genes: NZ_CP036532_1_2759122_2758496

2. Nicotinamide ribonucleotide phosphohydrolase, EC 3.1.3.5
   H2O + Nicotinamide ribonucleotide → Phosphate + N-Ribosylnicotinamide  (cytosol)
   Genes: NZ_CP036532_1_3005524_3003995

3. FAD nucleotidohydrolase, EC 3.6.1.9, 3.6.1.19
   H2O + FAD → 2 H+ + AMP + FMN  (cytosol)
   Genes: NZ_CP036532_1_2759122_2758496

4. Adenosine 5'-monophosphate phosphohydrolase, EC 3.1.3.5
   H2O + AMP → Phosphate + Adenosine  (cytosol)
   Genes: NZ_CP036532_1_3005524_3003995

5. UDP-glucose glucophosphohydrolase, EC 3.6.1.9, 3.6.1.19
   H2O + UDP-glucose → 2 H+ + UMP + Glucose-1-phosphate  (cytosol)
   Genes: NZ_CP036532_1_2759122_2758496

6. Uridine 5'-monophosphate phosphohydrolase, EC 3.1.3.5
   H2O + UMP → Phosphate + Uridine  (cytosol)
   Genes: NZ_CP036532_1_3005524_3003995

7. GTP diphosphohydrolase (diphosphate-forming), EC 3.6.1.9, 3.6.1.19
   H2O + GTP → PPi + 2 H+ + GMP  (cytosol)
   Genes: NZ_CP036532_1_2759122_2758496

8. Guanosine 5'-monophosphate phosphohydrolase, EC 3.1.3.5
   H2O + GMP → Phosphate + Guanosine  (cytosol)
   Genes: NZ_CP036532_1_3005524_3003995

9. 3'-phosphoadenylyl-sulfate sulfohydrolase, EC 3.6.1.9, 3.6.1.19
   H2O + 3-phosphoadenylylsulfate → 2 H+ + Adenosine 3-5-bisphosphate + Sulfate  (cytosol)
   Genes: NZ_CP036532_1_2759122_2758496

10. Cytidine-5'-monophosphate phosphohydrolase, EC 3.1.3.5
   H2O + CMP → Phosphate + Cytidine  (cytosol)
   Genes: NZ_CP036532_1_3005524_3003995

11. Uridine triphosphate pyrophosphohydrolase, EC 3.6.1.9, 3.6.1.19
   H2O + UTP → PPi + 2 H+ + UMP  (cytosol)
   Genes: NZ_CP036532_1_2759122_2758496

12. Inosine 5'-triphosphate pyrophosphohydrolase, EC 3.6.1.9, 3.6.1.19
   H2O + ITP → PPi + 2 H+ + IMP  (cytosol)
   Genes: NZ_CP036532_1_2759122_2758496

13. Inosine 5'-monophosphate phosphohydrolase, EC 3.1.3.5
   H2O + IMP → Phosphate + Inosine  (cytosol)
   Genes: NZ_CP036532_1_3005524_3003995

14. Thymidylate 5'-phosphohydrolase, EC 3.1.3.5
   H2O + dTMP → Phosphate + Thymidine  (cytosol)
   Genes: NZ_CP036532_1_3005524_3003995

15. 2'-Deoxycytidine 5'-monophosphate phosphohydrolase, EC 3.1.3.5
   H2O + dCMP → Phosphate + Deoxycytidine  (cytosol)
   Genes: NZ_CP036532_1_3005524_3003995

16. 2'-Deoxyguanosine 5'-triphosphate diphosphohydrolase, EC 3.6.1.9, 3.6.1.19
   H2O + dGTP → PPi + 2 H+ + dGMP  (cytosol)
   Genes: NZ_CP036532_1_2759122_2758496

17. 2'-Deoxyguanosine 5'-monophosphate phosphohydrolase, EC 3.1.3.5
   H2O + dGMP → Phosphate + Deoxyguanosine  (cytosol)
   Genes: NZ_CP036532_1_3005524_3003995

18. 2'-Deoxyadenosine 5'-monophosphate phosphohydrolase, EC 3.1.3.5
   H2O + dAMP → Phosphate + Deoxyadenosine  (cytosol)
   Genes: NZ_CP036532_1_3005524_3003995

19. dUTP nucleotidohydrolase, EC 3.6.1.9, 3.6.1.19
   H2O + dUTP → PPi + 2 H+ + dUMP  (cytosol)
   Genes: NZ_CP036532_1_2759122_2758496

20. 2'-Deoxyuridine 5'-monophosphate phosphohydrolase, EC 3.1.3.5
   H2O + dUMP → Phosphate + Deoxyuridine  (cytosol)
   Genes: NZ_CP036532_1_3005524_3003995

21. XTP pyrophosphohydrolase, EC 3.6.1.9, 3.6.1.19
   H2O + XTP → PPi + 2 H+ + XMP  (cytosol)
   Genes: NZ_CP036532_1_2759122_2758496

22. Xanthosine 5'-phosphate phosphohydrolase, EC 3.1.3.5
   H2O + XMP → Phosphate + Xanthosine  (cytosol)
   Genes: NZ_CP036532_1_3005524_3003995

23. Deamino-NAD+ nucleotidohydrolase, EC 3.6.1.9, 3.6.1.19
   H2O + Deamido-NAD → 2 H+ + AMP + Nicotinate ribonucleotide  (cytosol)
   Genes: NZ_CP036532_1_2759122_2758496

24. Nicotinate D-ribonucleotide phosphohydrolase, EC 3.1.3.5
   H2O + Nicotinate ribonucleotide → Phosphate + Nicotinate D-ribonucleoside  (cytosol)
   Genes: NZ_CP036532_1_3005524_3003995

25. Dephospho-CoA nucleotidohydrolase, EC 3.6.1.9, 3.6.1.19
   H2O + Dephospho-CoA → 2 H+ + AMP + Phosphopantetheine  (cytosol)
   Genes: NZ_CP036532_1_2759122_2758496

26. 2'-Deoxyinosine-5'-triphosphate pyrophosphohydrolase, EC 3.6.1.9, 3.6.1.19
   H2O + dITP → PPi + 2 H+ + dIMP  (cytosol)
   Genes: NZ_CP036532_1_2759122_2758496

27. 5'-nucleotidase (dIMP), EC 3.1.3.5
   H2O + dIMP → Phosphate + Deoxyinosine  (cytosol)
   Genes: NZ_CP036532_1_3005524_3003995

28. 5'-ribonucleotide phosphohydrolase, EC 3.1.3.5
   H2O + 5'-Ribonucleotide → Phosphate + H+ + Ribonucleoside  (cytosol)
   Genes: NZ_CP036532_1_3005524_3003995

29. Dinucleotide nucleotidohydrolase, EC 3.6.1.9, 3.6.1.19
   H2O + Dinucleotide → 2 Mononucleotide  (cytosol)
   Genes: NZ_CP036532_1_2759122_2758496

30. inosine triphosphate pyrophosphatase, EC 3.6.1.9, 3.6.1.19
   H2O + 6-Thioinosine-5'-triphosphate → PPi + H+ + 6-Thioinosine 5'-monophosphate  (cytosol)
   Genes: NZ_CP036532_1_2759122_2758496

Subsystem: tunicamycin biosynthesis